Organism: Legionella israelensis. Proteins placed by automatic annotation (unreviewed entries).

Sub-pathway: AMP from ADP
Step 1 of 1: adenylate kinase (EC 2.7.4.3). Genes: adk (Lisr_1050, A0A0W0W2W1)
  AMP + ATP = 2 ADP [RHEA:12973]

Pathway: AMP biosynthesis via salvage pathway (purine metabolism) in Legionella israelensis.
